Organism: Yoonia rosea. Proteins placed by automatic annotation (unreviewed entries).

Sub-pathway: protoheme from protoporphyrin-IX
Step 1 of 1: protoporphyrin ferrochelatase (EC 4.98.1.1); coproporphyrin ferrochelatase (EC 4.99.1.9). Genes: hemH (SAMN05421665_2652, A0A1R3XE86)
  heme b + 2 H(+) = protoporphyrin IX + Fe(2+) [RHEA:22584]
  Fe-coproporphyrin III + 2 H(+) = coproporphyrin III + Fe(2+) [RHEA:49572]

Pathway: protoheme biosynthesis (porphyrin-containing compound metabolism) in Yoonia rosea.
